Organism: Thiorhodococcus minor. Proteins placed by automatic annotation (unreviewed entries).

Sub-pathway: 1,4-dihydroxy-2-naphthoate from chorismate
Step 2 of 7: 2-succinyl-5-enolpyruvyl-6-hydroxy-3-cyclohexene-1-carboxylic-acid synthase (EC 2.2.1.9). Genes: menD (G3446_19435, A0A6M0K2T5)
  isochorismate + 2-oxoglutarate + H(+) = 5-enolpyruvoyl-6-hydroxy-2-succinyl-cyclohex-3-ene-1-carboxylate + CO2 [RHEA:25593]
Step 4 of 7: o-succinylbenzoate synthase (EC 4.2.1.113). Genes: menC (G3446_19420, A0A6M0K619)
  (1R,6R)-6-hydroxy-2-succinyl-cyclohexa-2,4-diene-1-carboxylate = 2-succinylbenzoate + H2O [RHEA:10196]
Step 6 of 7: 1,4-dihydroxy-2-naphthoyl-CoA synthase (EC 4.1.3.36). Genes: menB (G3446_19430, A0A6M0K3P3)
  2-succinylbenzoyl-CoA + H(+) = 1,4-dihydroxy-2-naphthoyl-CoA + H2O [RHEA:26562]

Pathway: 1,4-dihydroxy-2-naphthoate biosynthesis (quinol/quinone metabolism) in Thiorhodococcus minor.
